Fatty acid biosynthesis in Blastomyces parvus

Class: Lipid metabolism. Proteins placed by automatic annotation (unreviewed entries).

Member: very-long-chain (3R)-3-hydroxyacyl-CoA dehydratase (EC 4.2.1.134). Genes: GX51_02210 (A0A2B7XCX4)
  a very-long-chain (3R)-3-hydroxyacyl-CoA = a very-long-chain (2E)-enoyl-CoA + H2O [RHEA:45812]
Member: very-long-chain 3-oxoacyl-CoA reductase (EC 1.1.1.330). Genes: GX51_05555 (A0A2B7WWM2)
  a very-long-chain (3R)-3-hydroxyacyl-CoA + NADP(+) = a very-long-chain 3-oxoacyl-CoA + NADPH + H(+) [RHEA:48680]
